Detoxification

Organism: Oryza australiensis
Source: Plant Reactome R-OAU-9613003

Inferred computationally, by protein orthology, from the curated rice pathway; names of forms and residue numbers follow that pathway's proteins.

Parent pathway: Metabolism and regulation
Sub-pathways:
- Reactive oxygen species (ROS) homeostasis

Members (sub-pathways included) (22): AuLcomp11309_c0_seq1, AuLcomp11309_c0_seq2, AuLcomp11311_c0_seq1, AuLcomp11311_c0_seq2, AuLcomp12109_c0_seq1, AuLcomp12110_c0_seq1, AuLcomp22797_c0_seq1, AuLcomp3656_c0_seq1, AuLcomp3657_c0_seq1, AuLcomp37050_c0_seq1, AuLcomp37050_c0_seq3, AuLcomp37068_c0_seq1, AuLcomp37068_c0_seq3, AuLcomp6548_c0_seq1, AuLcomp6549_c0_seq1, AuLcomp6912_c0_seq1, AuLcomp6913_c0_seq1, AuLcomp7366_c0_seq1, AuLcomp7366_c0_seq3, AuLcomp7367_c0_seq1, AuLcomp7367_c0_seq3, AuLcomp7367_c0_seq6
Oryza sativa Japonica Group genes: CPK13, CPK5, RBOHE, RBOHF